DNA replication in Burkholderia gladioli BSR3

Class: Genetic information processing. Proteins placed by automatic annotation (unreviewed entries).

Member: ribonucleoside-diphosphate reductase (EC 1.17.4.1). Genes: bgla_1g05330 (F2L907), bgla_1g05340 (F2L908)
  a 2'-deoxyribonucleoside 5'-diphosphate + [thioredoxin]-disulfide + H2O = a ribonucleoside 5'-diphosphate + [thioredoxin]-dithiol [RHEA:23252]
